Phospholipid biosynthesis in Solibaculum mannosilyticum 12CBH8

Genome GCF_015140235.1 (Clostridia); 5 of 8 orthologous groups present.

- PlsC, 1-acyl-sn-glycerol-3-phosphate acyltransferase (COG0204; EC 2.3.1.51): C12CBH8_RS08300 (WP_090264329.1, 198 aa)
  a 1-acyl-sn-glycero-3-phosphate + an acyl-CoA = a 1,2-diacyl-sn-glycero-3-phosphate + CoA
- CdsA, CDP-diglyceride synthetase (COG0575; EC 2.7.7.41): C12CBH8_RS03570 (WP_215533547.1, 274 aa)
  a 1,2-diacyl-sn-glycero-3-phosphate + CTP + H(+) = a CDP-1,2-diacyl-sn-glycerol + diphosphate
- Cls, Phosphatidylserine/phosphatidylglycerophosphate/cardiolipin synthase (COG1502; EC 2.7.8.8): C12CBH8_RS00310 (WP_215533327.1, 515 aa)
  a CDP-1,2-diacyl-sn-glycerol + L-serine = a 1,2-diacyl-sn-glycero-3-phospho-L-serine + CMP + H(+)
- PgsA, Phosphatidylglycerophosphate synthase (COG0558; EC 2.7.8.5): C12CBH8_RS00745 (WP_099323053.1, 189 aa), C12CBH8_RS11075 (WP_159461218.1, 195 aa)
  a CDP-1,2-diacyl-sn-glycerol + sn-glycerol 3-phosphate = a 1,2-diacyl-sn-glycero-3-phospho-(1'-sn-glycero-3'-phosphate) + CMP + H(+)
- PgpB, Membrane-associated phospholipid phosphatase (COG0671; EC 3.1.3.27): C12CBH8_RS07375 (WP_215532895.1, 178 aa)
  a 1,2-diacyl-sn-glycero-3-phospho-(1'-sn-glycero-3'-phosphate) + H2O = a 1,2-diacyl-sn-glycero-3-phospho-(1'-sn-glycerol) + phosphate
Not found in this genome: PlsB (COG2937), Psd (COG0688), PgpA (COG1267)
